A6HCS6
Organism: Rattus norvegicus (translated from human by orthology)
Evidence: text mining, prediction, high-throughput screens or automatic expansion of pathway diagrams; not curated as such by hand
Identifier: A6HCS6

Text-mined or predicted regulation:
1. A6HCS6 induces transcription of A6HCS6 [ExTRI; PMID 10869426]
2. Tp53 (Cellular tumor antigen p53) induces transcription of A6HCS6 [GEREDB; PMID 10644996]
3. Transcription factors without a cited paper, each regulates transcription of A6HCS6: A0A8I5ZMQ8, A6IHU9, Egr1, Esr1, Ets1, Foxa1, Foxp1, Hnf4a, Tfap2c [PAZAR, DoRothEA confidence D]; Cebpb [ENCODE-proximal]; E2f4 [ARACNe-GTEx, JASPAR, PAZAR, DoRothEA confidence B]; Mbd1 [ARACNe-GTEx, ReMap, DoRothEA confidence C]; Mynn, Srebf2 [ReMap, DoRothEA confidence D]